L-valine biosynthesis in Candidatus Nitrosomarinus catalinensis

Class: Amino-acid biosynthesis. Proteins placed by automatic annotation (unreviewed entries).

Sub-pathway: L-valine from pyruvate
Step 1 of 4: acetolactate synthase (EC 2.2.1.6). Genes: NMSP_0546 (A0A2Z2HJ88), NMSP_0545 (A0A2Z2HMY4)
  2 pyruvate + H(+) = (2S)-2-acetolactate + CO2 [RHEA:25249]
Step 2 of 4: ketol-acid reductoisomerase (NADP(+)) (EC 1.1.1.86); ketol-acid reductoisomerase [NAD(P)(+)] (EC 1.1.1.383); ketol-acid reductoisomerase (NAD(+)) (EC 1.1.1.382). Genes: ilvC (NMSP_0667, A0A2Z2HJK4)
  (2R)-2,3-dihydroxy-3-methylbutanoate + NADP(+) = (2S)-2-acetolactate + NADPH + H(+) [RHEA:22068]
  (2R,3R)-2,3-dihydroxy-3-methylpentanoate + NADP(+) = (S)-2-ethyl-2-hydroxy-3-oxobutanoate + NADPH + H(+) [RHEA:13493]
  (2R)-2,3-dihydroxy-3-methylbutanoate + NAD(+) = (2S)-2-acetolactate + NADH + H(+) [RHEA:30627]
Step 3 of 4: dihydroxy-acid dehydratase (EC 4.2.1.9). Genes: ilvD (NMSP_0872, A0A2Z2HKB0)
  (2R)-2,3-dihydroxy-3-methylbutanoate = 3-methyl-2-oxobutanoate + H2O [RHEA:24809]
  (2R,3R)-2,3-dihydroxy-3-methylpentanoate = (S)-3-methyl-2-oxopentanoate + H2O [RHEA:27694]
Step 4 of 4: branched-chain-amino-acid transaminase (EC 2.6.1.42). Genes: ilvE (NMSP_1462, A0A2Z2HM76)
  L-isoleucine + 2-oxoglutarate = (S)-3-methyl-2-oxopentanoate + L-glutamate [RHEA:24801]
  L-valine + 2-oxoglutarate = 3-methyl-2-oxobutanoate + L-glutamate [RHEA:24813]
  L-leucine + 2-oxoglutarate = 4-methyl-2-oxopentanoate + L-glutamate [RHEA:18321]
Step 4 of 4: branched-chain-amino-acid transaminase (EC 2.6.1.42). Genes: ilvE (NMSP_1516, A0A2Z2HMC6)
  L-valine + 2-oxoglutarate = 3-methyl-2-oxobutanoate + L-glutamate [RHEA:24813]
  L-leucine + 2-oxoglutarate = 4-methyl-2-oxopentanoate + L-glutamate [RHEA:18321]
  L-isoleucine + 2-oxoglutarate = (S)-3-methyl-2-oxopentanoate + L-glutamate [RHEA:24801]
